# RNA processing > pre-mRNA splicing > U6-associated LSm accessory ribonucleoprotein complex

Organism: Triticum aestivum
Source: MapMan bin assignment (PLAZA 5.0)

RNA processing > pre-mRNA splicing > U6-associated LSm accessory ribonucleoprotein complex > component LSm1 (3):
LOC123189325, LOC123045581, LOC123053420

RNA processing > pre-mRNA splicing > U6-associated LSm accessory ribonucleoprotein complex > component LSm2 (3):
- LOC123147364 (sm-like protein LSM2)
- LOC123160113 (sm-like protein LSM2)
- LOC123167833 (sm-like protein LSM2)

RNA processing > pre-mRNA splicing > U6-associated LSm accessory ribonucleoprotein complex > component LSm3 (5):
LOC123057691, LOC123062718, LOC123079875, LOC123134847, LOC123182155

RNA processing > pre-mRNA splicing > U6-associated LSm accessory ribonucleoprotein complex > component LSm4 (3):
LOC123060984, LOC123069570, LOC123078062

RNA processing > pre-mRNA splicing > U6-associated LSm accessory ribonucleoprotein complex > component LSm5 (3):
LOC123092587, LOC123054276, LOC123181869

RNA processing > pre-mRNA splicing > U6-associated LSm accessory ribonucleoprotein complex > component LSm6 (3):
- LOC123053147 (U6 snRNA-associated Sm-like protein LSm6)
- LOC123189061 (U6 snRNA-associated Sm-like protein LSm6)
- LOC123045311 (U6 snRNA-associated Sm-like protein LSm6)

RNA processing > pre-mRNA splicing > U6-associated LSm accessory ribonucleoprotein complex > component LSm7 (6):
LOC123047226, LOC123055025, LOC123148105, LOC123161401, LOC123190880, TraesCS1D03G0136900

RNA processing > pre-mRNA splicing > U6-associated LSm accessory ribonucleoprotein complex > component LSm8 (3):
LOC123150004, LOC123183428, LOC123071084

Identifier: 16.2.3
Parent bin: RNA processing > pre-mRNA splicing
Child terms with annotated genes: RNA processing > pre-mRNA splicing > U6-associated LSm accessory ribonucleoprotein complex > component LSm1 (3); RNA processing > pre-mRNA splicing > U6-associated LSm accessory ribonucleoprotein complex > component LSm2 (3); RNA processing > pre-mRNA splicing > U6-associated LSm accessory ribonucleoprotein complex > component LSm3 (5); RNA processing > pre-mRNA splicing > U6-associated LSm accessory ribonucleoprotein complex > component LSm4 (3); RNA processing > pre-mRNA splicing > U6-associated LSm accessory ribonucleoprotein complex > component LSm5 (3); RNA processing > pre-mRNA splicing > U6-associated LSm accessory ribonucleoprotein complex > component LSm6 (3); RNA processing > pre-mRNA splicing > U6-associated LSm accessory ribonucleoprotein complex > component LSm7 (6); RNA processing > pre-mRNA splicing > U6-associated LSm accessory ribonucleoprotein complex > component LSm8 (3)
